# Base excision repair - Parabacteroides absconsus
KEGG pathway pabc03410
Organism: Parabacteroides absconsus (Prokaryotes > Bacteria > Bacteroidota > Parabacteroides)
Genes are placed on KEGG's reference pathway by orthology. The organism may not use every step.
Only part of this genome's gene assignments is listed here.
Class: Genetic Information Processing > Replication and repair

Base excision repair (BER) is the predominant DNA damage repair pathway for the processing of small base lesions, derived from oxidation and alkylation damages. BER is normally defined as DNA repair initiated by lesion-specific DNA glycosylases and completed by either of the two sub-pathways: short-patch BER where only one nucleotide is replaced and long-patch BER where 2-13 nucleotides are replaced. Each sub-pathway of BER relies on the formation of protein complexes that assemble at the site of the DNA lesion and facilitate repair in a coordinated fashion. This process of complex formation appears to provide an increase in specificity and efficiency to the BER pathway, thereby facilitating the maintenance of genome integrity by preventing the accumulation of highly toxic repair intermediates.

## Genes
- ligA (NEE14_001735): DNA ligase (NAD+) [K01972; EC 6.5.1.2]
- polA (NEE14_011870): DNA polymerase I [K02335; EC 2.7.7.7]
- mutY (NEE14_000410): A/G-specific adenine glycosylase [K03575; EC 3.2.2.31]
- ung (NEE14_000180): uracil-DNA glycosylase [K03648; EC 3.2.2.27]
- ung (NEE14_009130): uracil-DNA glycosylase [K03648; EC 3.2.2.27]
- recJ (NEE14_000850): single-stranded-DNA-specific exonuclease [K07462; EC 3.1.-.-]
- nth (NEE14_000605): endonuclease III [K10773; EC 3.2.2.-, 4.2.99.18]
